Pathway: Monobactam biosynthesis - Nocardioides marmotae
KEGG pathway nmar00261
Organism: Nocardioides marmotae (Prokaryotes > Bacteria > Actinomycetota > Nocardioides)
The steps and any description are KEGG's general ones. This genome's genes are matched to them by orthology.
Only part of this genome's gene assignments is listed here.
Class: Metabolism > Biosynthesis of other secondary metabolites

## Reactions
L-Aspartate => 4-Phospho-L-aspartate. ATP + L-Aspartate <=> ADP + 4-Phospho-L-aspartate (R00480, EC 2.7.2.4). Catalysed by aspartate kinase: HPC71_00925.
Sulfate => Adenylyl sulfate. ATP + Sulfate <=> Diphosphate + Adenylyl sulfate (R00529, EC 2.7.7.4). Catalysed by sulfate adenylyltransferase subunit 2: cysD (HPC71_18400).
Pyruvate + L-Aspartate 4-semialdehyde => (2S,4S)-4-Hydroxy-2,3,4,5-tetrahydrodipicolinate. L-Aspartate 4-semialdehyde + Pyruvate <=> (2S,4S)-4-Hydroxy-2,3,4,5-tetrahydrodipicolinate + H2O (R10147, EC 4.3.3.7). Catalysed by 4-hydroxy-tetrahydrodipicolinate synthase: dapA (HPC71_13060).
(2S,4S)-4-Hydroxy-2,3,4,5-tetrahydrodipicolinate => 2,3,4,5-Tetrahydrodipicolinate. 2,3,4,5-Tetrahydrodipicolinate + NAD+ + H2O <=> (2S,4S)-4-Hydroxy-2,3,4,5-tetrahydrodipicolinate + NADH + H+ (R04198, EC 1.17.1.8). Catalysed by 4-hydroxy-tetrahydrodipicolinate reductase: HPC71_07450.
(2S,4S)-4-Hydroxy-2,3,4,5-tetrahydrodipicolinate => 2,3,4,5-Tetrahydrodipicolinate. 2,3,4,5-Tetrahydrodipicolinate + NADP+ + H2O <=> (2S,4S)-4-Hydroxy-2,3,4,5-tetrahydrodipicolinate + NADPH + H+ (R04199, EC 1.17.1.8). Catalysed by 4-hydroxy-tetrahydrodipicolinate reductase: HPC71_07450.

## Other genes on the map
HPC71_00930: aspartate-semialdehyde dehydrogenase [K00133; EC 1.2.1.11]
